A KEGG organism pathway
Organism: Natronobacterium gregoryi (Prokaryotes > Archaea > Methanobacteriota > Natronobacterium)
Projected from a reference pathway through KEGG orthologs, so not all of it need apply to this organism.

Genes:
* Natgr_1764: serine O-acetyltransferase [K00640; EC 2.3.1.30]
* Natgr_2905: serine acetyltransferase [K00640; EC 2.3.1.30]

The pathway described above: Exopolysaccharide biosynthesis - Natronobacterium gregoryi
KEGG pathway nge00543
Class: Metabolism > Glycan biosynthesis and metabolism
